RNA processing > RNA modification > mRNA methylation > N6-methyladenosine methylation reading
Gossypium hirsutum, MapMan bin assignment (PLAZA 5.0)

Identifier: 16.5.8.2
Parent bin: RNA processing > RNA modification > mRNA methylation
Child terms with annotated genes: RNA processing > RNA modification > mRNA methylation > N6-methyladenosine methylation reading > methylation reader (ECT) (22)

RNA processing > RNA modification > mRNA methylation > N6-methyladenosine methylation reading > methylation reader (ECT) (22):
- Gohir.A01G036000
- Gohir.A01G154700
- Gohir.A02G086600
- Gohir.A03G215300
- Gohir.A05G116048
- Gohir.A08G014700
- Gohir.A08G213300
- Gohir.A10G001200
- Gohir.A11G259000
- Gohir.A11G259200
- Gohir.A13G106500
- Gohir.D01G023589
- Gohir.D01G146900
- Gohir.D02G062600
- Gohir.D02G236800
- Gohir.D05G116700
- Gohir.D08G025300
- Gohir.D08G230400
- Gohir.D10G001400
- Gohir.D11G269100
- Gohir.D11G269400
- Gohir.D13G109600
